# Phagosome - Nicotiana attenuata (coyote tobacco)
KEGG pathway nau04145
Organism: Nicotiana attenuata (coyote tobacco) (Eukaryotes > Plants > Eudicots > Nightshade family)
The steps and any description are KEGG's general ones. This genome's genes are matched to them by orthology.
Class: Cellular Processes > Transport and catabolism

Phagocytosis is the process of taking in relatively large particles by a cell, and is a central mechanism in the tissue remodeling, inflammation, and defense against infectious agents. A phagosome is formed when the specific receptors on the phagocyte surface recognize ligands on the particle surface. After formation, nascent phagosomes progressively acquire digestive characteristics. This maturation of phagosomes involves regulated interaction with the other membrane organelles, including recycling endosomes, late endosomes and lysosomes. The fusion of phagosomes and lysosomes releases toxic products that kill most bacteria and degrade them into fragments. However, some bacteria have strategies to escape the bactericidal mechanisms associated with phagocytosis and survive within host phagocytes.

[Interactions and regulation (reference wiring, genes placed by orthology)]
- 109220501 [RAB5C] group (109220501 [RAB5C], 109217025 [RAB5C], 109234971 [RAB5C], 109226964 [RAB5C]) binds 109211788 [PIK3C3].
- 109227467 [RAB7A] group (109227467 [RAB7A], 109236884 [RAB7A], 109224014 [RAB7A], 109216371 [RAB7A], 109228803 [RAB7A], 109228828 [RAB7A]) binds the complex of 109240227 [TUBA] group (109240227 [TUBA], 109244074 [TUBA], 109210899 [TUBA], 109220975 [TUBA], 109206497 [TUBA], 109218071 [TUBA]) + 109213895 [TUBB] group (109213895 [TUBB], 109214615 [TUBB], 109223802 [TUBB], 109212670 [TUBB], 109225828 [TUBB], 109233375 [TUBB], 109205401 [TUBB], 109219684 [TUBB], 109244401 [TUBB], 109244246 [TUBB]).
- 109240227 [TUBA] group binds 109213895 [TUBB] group.

[Genes]
- 109244186: syntaxin-81 isoform X1 [K08492]
- 109234464: 25.3 kDa vesicle transport protein-like [K08517]
- 109221802: 25.3 kDa vesicle transport protein [K08517]
- 109206175: 25.3 kDa vesicle transport protein-like [K08517]
- 109207492: 25.3 kDa vesicle transport protein isoform X1 [K08517]
- 109220501: ras-related protein Rab5 [K07889]
- 109217025: ras-related protein RABF1 [K07889]
- 109234971: ras-related protein RHN1-like [K07889]
- 109226964: ras-related protein RHN1 [K07889]
- 109211788: phosphatidylinositol 3-kinase, root isoform [K00914; EC 2.7.1.137]
- 109237617: V-type proton ATPase catalytic subunit A-like [K02145; EC 7.1.2.2]
- 109227350: V-type proton ATPase catalytic subunit A [K02145; EC 7.1.2.2]
- 109227473: V-type proton ATPase subunit B 2 [K02147]
- 109206999: V-type proton ATPase subunit B2 [K02147]
- 109216299: V-type proton ATPase subunit B2-like [K02147]
- 109213102: V-type proton ATPase subunit C [K02148]
- 109225118: V-type proton ATPase subunit D-like [K02149]
- 109244428: V-type proton ATPase subunit D-like [K02149]
- 109219008: V-type proton ATPase subunit E-like [K02150]
- 109235732: V-type proton ATPase subunit E-like [K02150]
- 109235563: V-type proton ATPase subunit E-like [K02150]
- 109232377: V-type proton ATPase subunit E [K02150]
- 109244481: V-type proton ATPase subunit F-like [K02151]
- 109238495: V-type proton ATPase subunit F-like [K02151]
- 109209914: V-type proton ATPase subunit F [K02151]
- 109227216: V-type proton ATPase subunit G 1 [K02152]
- 109206764: V-type proton ATPase subunit G 2 [K02152]
- 109243117: V-type proton ATPase subunit G1-like [K02152]
- 109238915: V-type proton ATPase subunit e1-like [K02153]
- 109219525: V-type proton ATPase subunit e1 [K02153]
- 109214177: V-type proton ATPase subunit e1-like [K02153]
- 109210721: V-type proton ATPase subunit a1-like [K02154]
- 109208728: V-type proton ATPase subunit a1 isoform X1 [K02154]
- 109208734: V-type proton ATPase subunit a2-like [K02154]
- 109224572: V-type proton ATPase subunit a2-like [K02154]
- 109213533: V-type proton ATPase subunit d2-like [K02146]
- 109230991: V-type proton ATPase subunit d2 [K02146]
- 109226464: V-type proton ATPase subunit H-like [K02144]
- 109218880: V-type proton ATPase subunit H-like [K02144]
- 109220325: V-type proton ATPase 16 kDa proteolipid subunit [K02155]
- 109207847: V-type proton ATPase 16 kDa proteolipid subunit [K02155]
- 109206063: V-type proton ATPase 16 kDa proteolipid subunit [K02155]
- 109234179: V-type proton ATPase subunit c2 [K02155]
- 109242734: V-type proton ATPase subunit c2 [K02155]
- 109220487: V-type proton ATPase 16 kDa proteolipid subunit [K02155]
- 109227387: V-type proton ATPase subunit c''1 [K03661]
- 109232095: V-type proton ATPase subunit c''1-like [K03661]
- 109227467: ras-related protein Rab7 [K07897; EC 3.6.5.2]
- 109236884: ras-related protein Rab7 [K07897; EC 3.6.5.2]
- 109224014: ras-related protein Rab7-like [K07897; EC 3.6.5.2]
- 109216371: ras-related protein Rab7-like [K07897; EC 3.6.5.2]
- 109228803: ras-related protein Rab7-like [K07897; EC 3.6.5.2]
- 109228828: ras-related protein Rab7 [K07897; EC 3.6.5.2]
- 109240227: tubulin alpha-2 chain-like [K07374]
- 109244074: tubulin alpha chain [K07374]
- 109210899: tubulin alpha-3 chain [K07374]
- 109220975: tubulin alpha-3 chain-like [K07374]
- 109206497: tubulin alpha chain-like [K07374]
- 109218071: tubulin alpha-3 chain [K07374]
- 109213895: tubulin beta-8 chain-like [K07375]
- 109214615: tubulin beta-1 chain-like [K07375]
- 109223802: tubulin beta chain-like [K07375]
- 109212670: tubulin beta-2 chain [K07375]
- 109225828: tubulin beta-1 chain [K07375]
- 109233375: tubulin beta-2 chain-like [K07375]
- 109205401: tubulin beta chain-like [K07375]
- 109219684: tubulin beta-1 chain [K07375]
- 109244401: tubulin beta chain [K07375]
- 109244246: tubulin beta-1 chain [K07375]
- 109244034: putative 1-phosphatidylinositol-3-phosphate 5-kinase FAB1C [K00921; EC 2.7.1.150]
- 109223208: 1-phosphatidylinositol-3-phosphate 5-kinase FAB1B-like [K00921; EC 2.7.1.150]
- 109216399: 1-phosphatidylinositol-3-phosphate 5-kinase FAB1B-like [K00921; EC 2.7.1.150]
- 109244287: putative 1-phosphatidylinositol-3-phosphate 5-kinase FAB1D [K00921; EC 2.7.1.150]
- 109235169: putative 1-phosphatidylinositol-3-phosphate 5-kinase FAB1C [K00921; EC 2.7.1.150]
- 109243747: putative 1-phosphatidylinositol-3-phosphate 5-kinase FAB1D [K00921; EC 2.7.1.150]
- 109223974: 1-phosphatidylinositol-3-phosphate 5-kinase FAB1B-like isoform X1 [K00921; EC 2.7.1.150]
- 109232010: LOW QUALITY PROTEIN: putative 1-phosphatidylinositol-3-phosphate 5-kinase FAB1D [K00921; EC 2.7.1.150]
- 109228737: protein transport protein Sec61 subunit alpha-like [K10956]
- 109234565: preprotein translocase subunit SCY1, chloroplastic [K10956]
- 109231246: protein transport protein Sec61 subunit alpha-like [K10956]
- 109207035: protein transport protein Sec61 subunit beta-like [K09481]
- 109234272: protein transport protein Sec61 subunit beta-like [K09481]
- 109219592: protein transport protein Sec61 subunit beta [K09481]
- 109210034: protein transport protein Sec61 subunit gamma-1 [K07342]
- 109227521: protein transport protein Sec61 subunit gamma-1 [K07342]
- 109238129: protein transport protein Sec61 subunit gamma-1 [K07342]
- 109222937: calreticulin [K08057]
- 109225850: calreticulin-3-like [K08057]
- 109217729: calreticulin-3-like isoform X1 [K08057]
- 109215299: calnexin homolog 1-like [K08054]
- 109215300: calnexin homolog 1-like [K08054]
- 109220371: rac-like GTP-binding protein RHO1 [K04392]
- 109220368: rac-like GTP-binding protein 5 [K04392]
- 109220369: rac-like GTP-binding protein 5 [K04392]
- 109218959: rac-like GTP-binding protein RHO1 [K04392]
- 109209039: rac-like GTP-binding protein RHO1 [K04392]
- 109223746: rac-like GTP-binding protein 3 [K04392]
- 109234311: rac-like GTP-binding protein ARAC7 [K04392]
- 109243014: rac-like GTP-binding protein 5 [K04392]
- 109207634: rac-like GTP-binding protein RAC13 [K04392]
- 109205151: rac-like GTP-binding protein RHO1 [K04392]
- 109227791: rac-like GTP-binding protein 5 [K04392]
